Organism: Edaphosphingomonas laterariae. Proteins placed by automatic annotation (unreviewed entries).

Member: glycerol-3-phosphate dehydrogenase [NAD(P)(+)] (EC 1.1.1.94); glycerol-3-phosphate dehydrogenase (NAD(+)) (EC 1.1.1.8). Genes: gpsA (SAMN06295912_11763, A0A239HMX8)
  sn-glycerol 3-phosphate + NAD(+) = dihydroxyacetone phosphate + NADH + H(+) [RHEA:11092]
  sn-glycerol 3-phosphate + NADP(+) = dihydroxyacetone phosphate + NADPH + H(+) [RHEA:11096]

Pathway: glycerophospholipid metabolism (membrane lipid metabolism) in Edaphosphingomonas laterariae.
